Regulon: Aradu.QNE8S targets
Species: Arachis duranensis
Database: PlantRegMap
Method: promoter scan with the factor's binding motif, no further support

Genes with the motif in their promoter (151):
Aradu.QX9K7, Aradu.I4451, Aradu.GL1U1, Aradu.64GLS, Aradu.1FN60, Aradu.EIA1E, Aradu.K1Z44, Aradu.NC5RM, Aradu.4R161, Aradu.MZ0IC, Aradu.PU1U8, Aradu.8I4EW, Aradu.I0MJX, Aradu.Q9BUG, Aradu.LVX09, Aradu.M1GCR, Aradu.1IL0U, Aradu.HY2PA, Aradu.YUA91, Aradu.S6JX1, Aradu.T5RU4, Aradu.57J98, Aradu.G69VN, Aradu.2J2S8, Aradu.0B4Z4,
Aradu.HZK8F, Aradu.K4T8X, Aradu.ALT43, Aradu.EY4PB, Aradu.A8Y1L, Aradu.SD13M, Aradu.NBF28, Aradu.456DR, Aradu.PT4TC, Aradu.8D5LI, Aradu.AB0SU, Aradu.WC0YR, Aradu.WU2UF, Aradu.YU18J, Aradu.Y3CYY, Aradu.4V7WC, Aradu.F9KJM, Aradu.YV5Z0, Aradu.WCT8F, Aradu.4T75C, Aradu.Y1K8W, Aradu.7ZB8K, Aradu.T82KB, Aradu.W8A1X, Aradu.P1KD9,
Aradu.TV5GQ, Aradu.BSL10, Aradu.YW6UW, Aradu.1K45L, Aradu.6X1X4, Aradu.GN7W2, Aradu.LXV3E, Aradu.TJ0NV, Aradu.M40UP, Aradu.02I1H, Aradu.3Q3JC, Aradu.3D2X1, Aradu.JL67Z, Aradu.K087N, Aradu.AA5ZE, Aradu.MM9KG, Aradu.5M2IF, Aradu.83IFM, Aradu.RN6Q1, Aradu.A2C46, Aradu.9P5ZV, Aradu.0D9UK, Aradu.F23MN, Aradu.34ACD, Aradu.K52F3,
Aradu.E6FTH, Aradu.S69LU, Aradu.RCY11, Aradu.EAT9T, Aradu.BBI8H, Aradu.F9182, Aradu.RG76L, Aradu.D6BJZ, Aradu.8N4M9, Aradu.TH0MN, Aradu.V3DY2, Aradu.79H33, Aradu.K21KE, Aradu.NQW7M, Aradu.DJK86, Aradu.U7HHN, Aradu.V8GHA, Aradu.6A38G, Aradu.0F80G, Aradu.FG5KN, Aradu.LUN5K, Aradu.VC87A, Aradu.54D5L, Aradu.00IK1, Aradu.T95AB,
Aradu.U6PAT, Aradu.U95FU, Aradu.RDR0H, Aradu.L8FLE, Aradu.7VQ43, Aradu.XLE33, Aradu.RQ9T9, Aradu.PDF1Y, Aradu.G8TH8, Aradu.9CT7A, Aradu.XN3IU, Aradu.LDN76, Aradu.4MI8J, Aradu.I33CV, Aradu.QEN72, Aradu.292D3, Aradu.996M0, Aradu.46DHP, Aradu.HW921, Aradu.JPV84, Aradu.Q4PAU, Aradu.1B5VM, Aradu.I1AAM, Aradu.4L5WB, Aradu.66ZMT,
Aradu.NE65Q, Aradu.SB00U, Aradu.XZB4T, Aradu.ZSI1P, Aradu.69820, Aradu.77Q5G, Aradu.XYC7L, Aradu.B1RW3, Aradu.M8H52, Aradu.MSR4Q, Aradu.NCF9R, Aradu.B8KL2, Aradu.FQ3N4, Aradu.T631Q, Aradu.5R97S, Aradu.A5V51, Aradu.PU1U6, Aradu.N9M3B, Aradu.JN2QJ, Aradu.X0G5N, Aradu.UFC3R, Aradu.B9MTD, Aradu.ANX9X, Aradu.TA471, Aradu.0R12J,
Aradu.5807D
